Organism: Nocardia terrae. Proteins placed by automatic annotation (unreviewed entries).

Other members. Genes: pafA (GPX89_35685, A0A7K1V7D4), prcA (GPX89_41525, A0A7K1VAM2), prcB (GPX89_41530, A0A7K1VAM6), pup (GPX89_41535, A0A7K1VAN5)

Pathway: proteasomal Pup-dependent pathway (protein degradation) in Nocardia terrae.
